# Chlorocyclohexane and chlorobenzene degradation - Hymenobacter cellulosivorans
KEGG pathway hcf00361
Organism: Hymenobacter cellulosivorans (Prokaryotes > Bacteria > Bacteroidota > Hymenobacter)
Derived from the reference map by orthology, which does not show that the pathway is active here.
Only part of this genome's gene assignments is listed here.
Class: Metabolism > Xenobiotics biodegradation and metabolism

Reactions:
  2,5-Dichloro-carboxymethylenebut-2-en-4-olide => 2,5-Dichloro-4-oxohex-2-enedioate. 2,5-Dichloro-carboxymethylenebut-2-en-4-olide + H2O <=> 2,5-Dichloro-4-oxohex-2-enedioate (R06835, EC 3.1.1.45). Catalysed by carboxymethylenebutenolidase: MUN80_11035, MUN80_20585.
  cis-2-Chloro-4-carboxymethylenebut-2-en-1,4-olide => 2-Chloromaleylacetate. cis-2-Chloro-4-carboxymethylenebut-2-en-1,4-olide + H2O <=> 2-Chloromaleylacetate (R05511, EC 3.1.1.45). Catalysed by carboxymethylenebutenolidase: MUN80_11035, MUN80_20585.
  trans-4-Carboxymethylenebut-2-en-4-olide => 2-Maleylacetate. trans-4-Carboxymethylenebut-2-en-4-olide + H2O <=> 2-Maleylacetate (R06838, EC 3.1.1.45). Catalysed by carboxymethylenebutenolidase: MUN80_11035, MUN80_20585.
  cis-4-Carboxymethylenebut-2-en-4-olide => 2-Maleylacetate. cis-4-Carboxymethylenebut-2-en-4-olide + H2O <=> 2-Maleylacetate (R03893, EC 3.1.1.45). Catalysed by carboxymethylenebutenolidase: MUN80_11035, MUN80_20585.
  Protoanemonin => cis-Acetylacrylate. Protoanemonin + H2O <=> cis-Acetylacrylate (R05510, EC 3.1.1.45). Catalysed by carboxymethylenebutenolidase: MUN80_11035, MUN80_20585.
  2,3,5-Trichlorodienelactone => 2,3,5-Trichloromaleylacetate. 2,3,5-Trichlorodienelactone + H2O <=> 2,3,5-Trichloromaleylacetate (R09136, EC 3.1.1.45). Catalysed by carboxymethylenebutenolidase: MUN80_11035, MUN80_20585.
